MapMan bin: External stimuli response > damage
Species: Lupinus albus
Database: MapMan bin assignment (PLAZA 5.0)
Identifier: 26.8
Parent bin: External stimuli response
Child terms with annotated genes: External stimuli response > damage > elicitor peptide precursor (proPEP) (5); External stimuli response > damage > Pep-elicitor peptide receptor kinase (PEPR) (2)

External stimuli response > damage > elicitor peptide precursor (proPEP) (5):
- Lalb_Chr02g0141691
- Lalb_Chr07g0184821
- Lalb_Chr11g0068051
- Lalb_Chr12g0203551
- Lalb_Chr19g0129861

External stimuli response > damage > Pep-elicitor peptide receptor kinase (PEPR) (2):
Lalb_Chr24g0393671, Lalb_Chr02g0150951
